# Protein modification > phosphorylation > AGC protein kinase superfamily > protein kinase (AGC-VI/PKA)

Organism: Asparagus officinalis
Source: MapMan bin assignment (PLAZA 5.0)

Genes assigned to this bin (1):
- evm.TU.AsparagusV1_07.674.V1.1

Identifier: 18.4.6.3
Parent bin: Protein modification > phosphorylation > AGC protein kinase superfamily
